# RNA processing > pre-mRNA splicing > spliceosome assembly and disassembly > RNA helicase activities

Organism: Allium sativum
Source: MapMan bin assignment (PLAZA 5.0)

RNA processing > pre-mRNA splicing > spliceosome assembly and disassembly > RNA helicase activities > RNA helicase (Sub2) (1):
Asa3G03535

RNA processing > pre-mRNA splicing > spliceosome assembly and disassembly > RNA helicase activities > RNA helicase (Prp5) (1):
- Asa6G01921

RNA processing > pre-mRNA splicing > spliceosome assembly and disassembly > RNA helicase activities > RNA helicase (Prp28) (1):
- Asa2G04556

RNA processing > pre-mRNA splicing > spliceosome assembly and disassembly > RNA helicase activities > RNA helicase (Brr2) (5):
Asa2G06806, Asa3G00247, Asa3G00248, Asa6G05673, Asa6G06696

RNA processing > pre-mRNA splicing > spliceosome assembly and disassembly > RNA helicase activities > RNA helicase (Prp2) (3):
- Asa2G02988
- Asa3G01066
- Asa4G02291

RNA processing > pre-mRNA splicing > spliceosome assembly and disassembly > RNA helicase activities > RNA helicase (Prp16) (1):
Asa4G04790

Identifier: 16.2.7.1
Parent bin: RNA processing > pre-mRNA splicing > spliceosome assembly and disassembly
Child terms with annotated genes: RNA processing > pre-mRNA splicing > spliceosome assembly and disassembly > RNA helicase activities > RNA helicase (Sub2) (1); RNA processing > pre-mRNA splicing > spliceosome assembly and disassembly > RNA helicase activities > RNA helicase (Prp5) (1); RNA processing > pre-mRNA splicing > spliceosome assembly and disassembly > RNA helicase activities > RNA helicase (Prp28) (1); RNA processing > pre-mRNA splicing > spliceosome assembly and disassembly > RNA helicase activities > RNA helicase (Brr2) (5); RNA processing > pre-mRNA splicing > spliceosome assembly and disassembly > RNA helicase activities > RNA helicase (Prp2) (3); RNA processing > pre-mRNA splicing > spliceosome assembly and disassembly > RNA helicase activities > RNA helicase (Prp16) (1)
